D-alanine biosynthesis in Pseudoroseicyclus aestuarii

Class: Amino-acid biosynthesis. Proteins placed by automatic annotation (unreviewed entries).

Sub-pathway: D-alanine from L-alanine
Step 1 of 1: alanine racemase (EC 5.1.1.1). Genes: DFP88_101517 (A0A318T603)
  L-alanine = D-alanine [RHEA:20249]
